External stimuli response > light > UV-A/blue light > cryptochrome-mediated photoperception > cryptochrome-signalling inhibitor (BIC)
Quercus lobata, MapMan bin assignment (PLAZA 5.0)

Identifier: 26.1.2.1.3
Parent bin: External stimuli response > light > UV-A/blue light > cryptochrome-mediated photoperception

Genes assigned to this bin (3):
- QL07p039076
- LOC115979354 (uncharacterized LOC115979354)
- QL07p038814
